Organism: Oceaniovalibus guishaninsula JLT2003. Proteins placed by automatic annotation (unreviewed entries).

Sub-pathway: isopentenyl diphosphate from 1-deoxy-D-xylulose 5-phosphate
Step 1 of 6: 1-deoxy-D-xylulose-5-phosphate reductoisomerase (EC 1.1.1.267). Genes: dxr (OCGS_2348, K2GLN7)
  2-C-methyl-D-erythritol 4-phosphate + NADP(+) = 1-deoxy-D-xylulose 5-phosphate + NADPH + H(+) [RHEA:13717]
Step 3 of 6: 4-(cytidine 5'-diphospho)-2-C-methyl-D-erythritol kinase (EC 2.7.1.148). Genes: ispE (OCGS_1643, K2HBZ4)
  4-CDP-2-C-methyl-D-erythritol + ATP = 4-CDP-2-C-methyl-D-erythritol 2-phosphate + ADP + H(+) [RHEA:18437]
Step 4 of 6: 2-C-methyl-D-erythritol 2,4-cyclodiphosphate synthase (EC 4.6.1.12); 2-C-methyl-D-erythritol 4-phosphate cytidylyltransferase (EC 2.7.7.60). Genes: ispDF (OCGS_2317, K2I407)
  4-CDP-2-C-methyl-D-erythritol 2-phosphate = 2-C-methyl-D-erythritol 2,4-cyclic diphosphate + CMP [RHEA:23864]
  2-C-methyl-D-erythritol 4-phosphate + CTP + H(+) = 4-CDP-2-C-methyl-D-erythritol + diphosphate [RHEA:13429]
Step 5 of 6: (E)-4-hydroxy-3-methylbut-2-enyl-diphosphate synthase (flavodoxin) (EC 1.17.7.3). Genes: ispG (OCGS_0725, K2I7N9)
  (2E)-4-hydroxy-3-methylbut-2-enyl diphosphate + oxidized [flavodoxin] + H2O + 2 H(+) = 2-C-methyl-D-erythritol 2,4-cyclic diphosphate + reduced [flavodoxin] [RHEA:43604]
Step 6 of 6: 4-hydroxy-3-methylbut-2-enyl diphosphate reductase (EC 1.17.7.4). Genes: ispH (OCGS_1609, K2H948)
  isopentenyl diphosphate + 2 oxidized [2Fe-2S]-[ferredoxin] + H2O = (2E)-4-hydroxy-3-methylbut-2-enyl diphosphate + 2 reduced [2Fe-2S]-[ferredoxin] + 2 H(+) [RHEA:24488]
  dimethylallyl diphosphate + 2 oxidized [2Fe-2S]-[ferredoxin] + H2O = (2E)-4-hydroxy-3-methylbut-2-enyl diphosphate + 2 reduced [2Fe-2S]-[ferredoxin] + 2 H(+) [RHEA:24825]

Pathway: isopentenyl diphosphate biosynthesis via DXP pathway (isoprenoid biosynthesis) in Oceaniovalibus guishaninsula JLT2003.
